A KEGG organism pathway
Organism: Kosakonia styphnolobii (Prokaryotes > Bacteria > Enterobacteria > Kosakonia)
Genes are placed on KEGG's reference pathway by orthology. The organism may not use every step.
Only part of this genome's gene assignments is listed here.

[Genes]
- cysE (Q5705_06125): serine O-acetyltransferase [K00640; EC 2.3.1.30]
- wcaJ (Q5705_03755): undecaprenyl-phosphate glucose phosphotransferase [K03606; EC 2.7.8.31]
- wcaF (Q5705_03790): putative colanic acid biosynthesis acetyltransferase WcaF [K03818; EC 2.3.1.-]

This pathway is Exopolysaccharide biosynthesis - Kosakonia styphnolobii.
KEGG pathway ksy00543
Class: Metabolism > Glycan biosynthesis and metabolism
